EMBL GEMs Jannaschia seosinensis CECT 7799: Glycolysis / Gluconeogenesis
Organism: Jannaschia seosinensis CECT 7799
21 reactions and 25 genes.
The model file names no subsystems; reactions are grouped by the subsystem or pathway that their identifiers have in BiGG, VMH, KEGG or MetaCyc, so a group may be only a fragment of its pathway.

reaction | equation | compartment | EC | gene rule | PMID
Alcohol dehydrogenase (ethanol, NADP) | Ethanol + NADP+ <-> Acetaldehyde + H+ + NADPH | cytosol | 1.1.1.1, 1.1.1.184, 1.1.1.2 | WP_055664624.1 | -
Enolase | D-Glycerate 2-phosphate <-> H2O + Phosphoenolpyruvate | cytosol | 4.2.1.11 | WP_055664895.1 | -
Pyruvate kinase | ADP + H+ + Phosphoenolpyruvate -> ATP + Pyruvate | cytosol | 2.7.1.40 | WP_055662038.1 or WP_055662268.1 | -
Phosphoenolpyruvate synthase | ATP + H2O + Pyruvate -> AMP + 2 H+ + Phosphoenolpyruvate + Phosphate | cytosol | 2.7.9.2 | WP_055663543.1 | -
Glycine-cleavage complex | NAD+ + Dihydrolipolprotein -> H+ + NADH + Lipoylprotein | cytosol | 1.8.1.4 | WP_055664771.1 | -
Hexokinase (D-glucose:ATP) | ATP + D-Glucose -> ADP + D-Glucose 6-phosphate + H+ | cytosol | 2.7.1.2 | WP_055662243.1 or WP_055664020.1 or WP_055664561.1 or WP_083480587.1 | -
Glucose-6-phosphate isomerase | D-Glucose 6-phosphate <-> D-Fructose 6-phosphate | cytosol | 5.3.1.9 | WP_055662369.1 | -
Phosphofructokinase | ATP + D-Fructose 6-phosphate -> ADP + D-Fructose 1,6-bisphosphate + H+ | cytosol | 2.7.1.11 | WP_083480298.1 | -
Fructose-bisphosphate aldolase | D-Fructose 1,6-bisphosphate <-> Dihydroxyacetone phosphate + Glyceraldehyde 3-phosphate | cytosol | 4.1.2.13 | WP_055664925.1 | -
Triose-phosphate isomerase | Dihydroxyacetone phosphate <-> Glyceraldehyde 3-phosphate | cytosol | 5.3.1.1 | WP_055664926.1 or WP_083480599.1 | -
Glyceraldehyde-3-phosphate dehydrogenase | Glyceraldehyde 3-phosphate + NAD+ + Phosphate <-> 3-Phospho-D-glyceroyl phosphate + H+ + NADH | cytosol | 1.2.1.59 | WP_055664927.1 | -
Glyceraldehyde-3-phosphate dehydrogenase (NAD(P)+) (phosphorylating) | 3-Phospho-D-glyceroyl phosphate + H+ + NADPH -> Glyceraldehyde 3-phosphate + NADP+ + Phosphate | cytosol | 1.2.1.59 | WP_055664927.1 | -
Phosphoglycerate kinase | 3-Phospho-D-glycerate + ATP <-> 3-Phospho-D-glyceroyl phosphate + ADP | cytosol | 2.7.2.3 | WP_055664926.1 | -
Fructose-bisphosphatase | D-Fructose 1,6-bisphosphate + H2O -> D-Fructose 6-phosphate + Phosphate | cytosol | 3.1.3.11 | WP_055662020.1 or WP_055663026.1 | -
PEPCK re | GTP + Oxaloacetate -> CO2 + GDP + Phosphoenolpyruvate | cytosol | 4.1.1.32 | WP_055663432.1 | -
Phosphoglycerate mutase | D-Glycerate 2-phosphate <-> 3-Phospho-D-glycerate | cytosol | 5.4.2.12 | WP_055662292.1 or WP_055664228.1 or WP_083480668.1 | -
1,4-alpha-glucan branching enzyme (glycogen -> bglycogen) | Glycogen -> Branching glycogen | cytosol | 2.4.1.18 | WP_055664124.1 | -
Glycogen debranching enzyme (bglycogen -> glycogen) | Branching glycogen -> Glycogen | cytosol | 2.4.1.18 | WP_055664123.1 | -
Glycogen phosphorylase | Glycogen + Phosphate -> D-Glucose 1-phosphate | cytosol | - | - | -
Glucose-1-phosphate adenylyltransferase | ATP + D-Glucose 1-phosphate + H+ -> ADPglucose + Diphosphate | cytosol | 2.7.7.27 | WP_055664007.1 | -
Glycogen synthase (ADPGlc) | ADPglucose -> ADP + Glycogen + H+ | cytosol | 2.4.1.21 | - | -

Genes: WP_055664624.1, WP_055664895.1, WP_055664925.1, WP_055662020.1, WP_055663026.1, WP_055664927.1, WP_055664771.1, WP_055664124.1, WP_055664123.1, WP_055664007.1, WP_055662243.1, WP_055664020.1, WP_055664561.1, WP_083480587.1, WP_055663432.1, WP_083480298.1, WP_055662369.1, WP_055664926.1, WP_055662292.1, WP_055664228.1, WP_083480668.1, WP_055663543.1, WP_055662038.1, WP_055662268.1, WP_083480599.1